MapMan bin: RNA biosynthesis > RNA polymerase II-dependent transcription > transcription co-activation > MEDIATOR complex > regulatory kinase module > component CDK8
Species: Beta vulgaris
Database: MapMan bin assignment (PLAZA 5.0)
Identifier: 15.3.4.4.4.3
Parent bin: RNA biosynthesis > RNA polymerase II-dependent transcription > transcription co-activation > MEDIATOR complex > regulatory kinase module

Genes assigned to this bin (1):
- EL10Ac4g09669
